Organism: Magnolia biondii
Source: MapMan bin assignment (PLAZA 5.0)

Genes assigned to this bin (11):
MBI04_g06629_MAGBIO, MBI10_g00749_MAGBIO, MBI10_g02389_MAGBIO, MBI10_g08553_MAGBIO, MBI10_g30424_MAGBIO, MBI14_g13371_MAGBIO, MBI14_g24328_MAGBIO, MBI14_g45032_MAGBIO, MBI16_g23761_MAGBIO, MBI16_g35490_MAGBIO, MBI16_g47781_MAGBIO

MapMan bin: Protein modification > phosphorylation > CMGC protein kinase superfamily > protein kinase (MAPK)
Identifier: 18.4.3.6
Parent bin: Protein modification > phosphorylation > CMGC protein kinase superfamily
